Aminoacyl-tRNA biosynthesis - Flavisolibacter ginsenosidimutans
KEGG pathway fgg00970
Organism: Flavisolibacter ginsenosidimutans (Prokaryotes > Bacteria > Bacteroidota > Flavisolibacter)
The steps and any description are KEGG's general ones. This genome's genes are matched to them by orthology.
Class: Genetic Information Processing > Translation

[Reactions]
- L-Tyrosine => L-Tyrosyl-tRNA(Tyr). ATP + L-Tyrosine + tRNA(Tyr) <=> AMP + Diphosphate + L-Tyrosyl-tRNA(Tyr) (R02918, EC 6.1.1.1). Catalysed by tyrosyl-tRNA synthetase: FSB75_21190.
- L-Alanine => L-Alanyl-tRNA. ATP + L-Alanine + tRNA(Ala) <=> AMP + Diphosphate + L-Alanyl-tRNA (R03038, EC 6.1.1.7). Catalysed by alanyl-tRNA synthetase: alaS (FSB75_18370).
- L-Arginine => L-Arginyl-tRNA(Arg). ATP + L-Arginine + tRNA(Arg) <=> AMP + Diphosphate + L-Arginyl-tRNA(Arg) (R03646, EC 6.1.1.19). Catalysed by arginyl-tRNA synthetase: FSB75_01895.
- L-Asparagine => L-Asparaginyl-tRNA(Asn). ATP + L-Asparagine + tRNA(Asn) <=> AMP + Diphosphate + L-Asparaginyl-tRNA(Asn) (R03648, EC 6.1.1.22). Catalysed by asparaginyl-tRNA synthetase: asnS (FSB75_16390).
- L-Asparaginyl-tRNA(Asn) => L-Aspartyl-tRNA(Asn). L-Asparaginyl-tRNA(Asn) + L-Glutamate + Orthophosphate + ADP <=> L-Aspartyl-tRNA(Asn) + L-Glutamine + ATP + H2O (R04212, EC 6.3.5.6). Catalysed by aspartyl-tRNA(Asn)/glutamyl-tRNA(Gln) amidotransferase subunit A: gatA (FSB75_20000); aspartyl-tRNA(Asn)/glutamyl-tRNA(Gln) amidotransferase subunit B: gatB (FSB75_18360); aspartyl-tRNA(Asn)/glutamyl-tRNA(Gln) amidotransferase subunit C: gatC (FSB75_11070).
- L-Cysteine => L-Cysteinyl-tRNA(Cys). ATP + L-Cysteine + tRNA(Cys) <=> AMP + Diphosphate + L-Cysteinyl-tRNA(Cys) (R03650, EC 6.1.1.16). Catalysed by cysteinyl-tRNA synthetase: FSB75_14165.
- L-Glutamine => Glutaminyl-tRNA. ATP + L-Glutamine + tRNA(Gln) <=> AMP + Diphosphate + Glutaminyl-tRNA (R03652, EC 6.1.1.18). Catalysed by glutaminyl-tRNA synthetase: FSB75_05555.
- Glutaminyl-tRNA => L-Glutamyl-tRNA(Gln). Glutaminyl-tRNA + L-Glutamate + Orthophosphate + ADP <=> L-Glutamyl-tRNA(Gln) + L-Glutamine + ATP + H2O (R03905, EC 6.3.5.7). Catalysed by aspartyl-tRNA(Asn)/glutamyl-tRNA(Gln) amidotransferase subunit A: gatA; aspartyl-tRNA(Asn)/glutamyl-tRNA(Gln) amidotransferase subunit B: gatB; aspartyl-tRNA(Asn)/glutamyl-tRNA(Gln) amidotransferase subunit C: gatC.
- Glycine => Glycyl-tRNA(Gly). ATP + Glycine + tRNA(Gly) <=> AMP + Diphosphate + Glycyl-tRNA(Gly) (R03654, EC 6.1.1.14). Catalysed by glycyl-tRNA synthetase: FSB75_18395.
- L-Histidine => L-Histidyl-tRNA(His). ATP + L-Histidine + tRNA(His) <=> AMP + Diphosphate + L-Histidyl-tRNA(His) (R03655, EC 6.1.1.21). Catalysed by histidyl-tRNA synthetase: FSB75_11820.
- L-Isoleucine => L-Isoleucyl-tRNA(Ile). ATP + L-Isoleucine + tRNA(Ile) <=> AMP + Diphosphate + L-Isoleucyl-tRNA(Ile) (R03656, EC 6.1.1.5). Catalysed by isoleucyl-tRNA synthetase: FSB75_18130.
- L-Leucine => L-Leucyl-tRNA. ATP + L-Leucine + tRNA(Leu) <=> AMP + Diphosphate + L-Leucyl-tRNA (R03657, EC 6.1.1.4). Catalysed by leucyl-tRNA synthetase: FSB75_17000.
- L-Lysine => L-Lysyl-tRNA. ATP + L-Lysine + tRNA(Lys) <=> AMP + Diphosphate + L-Lysyl-tRNA (R03658, EC 6.1.1.6). Catalysed by lysyl-tRNA synthetase, class II: lysS (FSB75_16035).
- L-Methionine => L-Methionyl-tRNA. ATP + L-Methionine + tRNA(Met) <=> AMP + Diphosphate + L-Methionyl-tRNA (R03659, EC 6.1.1.10). Catalysed by methionyl-tRNA synthetase: metG (FSB75_04420).
- L-Methionyl-tRNA + 10-Formyltetrahydrofolate <=> Tetrahydrofolate + N-Formylmethionyl-tRNA (R03940, EC 2.1.2.9). Catalysed by methionyl-tRNA formyltransferase: FSB75_08760.
- L-Phenylalanine => L-Phenylalanyl-tRNA(Phe). ATP + L-Phenylalanine + tRNA(Phe) <=> AMP + Diphosphate + L-Phenylalanyl-tRNA(Phe) (R03660, EC 6.1.1.20). Catalysed by phenylalanyl-tRNA synthetase alpha chain: pheS (FSB75_18005); phenylalanyl-tRNA synthetase beta chain: FSB75_20035.
- L-Proline => L-Prolyl-tRNA(Pro). ATP + L-Proline + tRNA(Pro) <=> AMP + Diphosphate + L-Prolyl-tRNA(Pro) (R03661, EC 6.1.1.15). Catalysed by prolyl-tRNA synthetase: FSB75_04590.
- L-Serine => L-Seryl-tRNA(Ser). ATP + L-Serine + tRNA(Ser) <=> AMP + Diphosphate + L-Seryl-tRNA(Ser) (R03662, EC 6.1.1.11). Catalysed by seryl-tRNA synthetase: serS (FSB75_17150).
- L-Threonine => L-Threonyl-tRNA(Thr). ATP + L-Threonine + tRNA(Thr) <=> AMP + Diphosphate + L-Threonyl-tRNA(Thr) (R03663, EC 6.1.1.3). Catalysed by threonyl-tRNA synthetase: thrS (FSB75_02260).
- L-Tryptophan => L-Tryptophanyl-tRNA(Trp). ATP + L-Tryptophan + tRNA(Trp) <=> AMP + Diphosphate + L-Tryptophanyl-tRNA(Trp) (R03664, EC 6.1.1.2). Catalysed by tryptophanyl-tRNA synthetase: trpS (FSB75_06555).
- L-Valine => L-Valyl-tRNA(Val). ATP + L-Valine + tRNA(Val) <=> AMP + Diphosphate + L-Valyl-tRNA(Val) (R03665, EC 6.1.1.9). Catalysed by valyl-tRNA synthetase: FSB75_02035.
- L-Aspartate => L-Aspartyl-tRNA(Asp). tRNA(Asp) + L-Aspartate + ATP <=> L-Aspartyl-tRNA(Asp) + Diphosphate + AMP (R05577, EC 6.1.1.12). Catalysed by aspartyl-tRNA synthetase: aspS (FSB75_21015).
- L-Glutamate => L-Glutamyl-tRNA(Glu). tRNA(Glu) + L-Glutamate + ATP <=> L-Glutamyl-tRNA(Glu) + Diphosphate + AMP (R05578, EC 6.1.1.17). Catalysed by glutamyl-tRNA synthetase: FSB75_13350.
- L-Serine => L-Seryl-tRNA(Sec). ATP + L-Serine + tRNA(Sec) <=> AMP + Diphosphate + L-Seryl-tRNA(Sec) (R08218, EC 6.1.1.11). Catalysed by seryl-tRNA synthetase: serS.

[Other genes on the map]
- FSB75_19510: tRNA-Ala [K14218]
- FSB75_20545: tRNA-Ala [K14218]
- FSB75_04475: tRNA-Arg [K14219]
- FSB75_05745: tRNA-Arg [K14219]
- FSB75_11910: tRNA-Arg [K14219]
- FSB75_15210: tRNA-Arg [K14219]
- FSB75_17505: tRNA-Asn [K14220]
- FSB75_21480: tRNA-Asp [K14221]
- FSB75_03840: tRNA-Cys [K14222]
- FSB75_08545: tRNA-Gln [K14223]
- FSB75_20910: tRNA-Glu [K14224]
- FSB75_01195: tRNA-Gly [K14225]
- FSB75_21130: tRNA-Gly [K14225]
- FSB75_21255: tRNA-Gly [K14225]
- FSB75_06690: tRNA-His [K14226]
- FSB75_20540: tRNA-Ile [K14227]
- FSB75_01190: tRNA-Leu [K14228]
- FSB75_01215: tRNA-Leu [K14228]
- FSB75_06230: tRNA-Leu [K14228]
- FSB75_08185: tRNA-Leu [K14228]
- FSB75_09765: tRNA-Leu [K14228]
- FSB75_10650: tRNA-Lys [K14229]
- FSB75_05635: tRNA-Met [K14230]
- FSB75_09350: tRNA-Met [K14230]
- FSB75_17550: tRNA-Met [K14230]
- FSB75_14315: tRNA-Phe [K14231]
- FSB75_02950: tRNA-Pro [K14232]
- FSB75_02955: tRNA-Pro [K14232]
- FSB75_07350: tRNA-Pro [K14232]
- FSB75_04995: tRNA-Ser [K14233]
- FSB75_05290: tRNA-Ser [K14233]
- FSB75_07880: tRNA-Ser [K14233]
- FSB75_13330: tRNA-Ser [K14233]
- FSB75_12955: tRNA-Thr [K14234]
- FSB75_21245: tRNA-Thr [K14234]
- FSB75_21260: tRNA-Thr [K14234]
- FSB75_21270: tRNA-Trp [K14235]
- FSB75_21250: tRNA-Tyr [K14236]
- FSB75_05980: tRNA-Val [K14237]
- FSB75_08865: tRNA-Val [K14237]
